# Vancomycin resistance - Delftia tsuruhatensis
KEGG pathway dts01502
Organism: Delftia tsuruhatensis (Prokaryotes > Bacteria > Betaproteobacteria > Delftia)
Derived from the reference map by orthology, which does not show that the pathway is active here.
Class: Human Diseases > Drug resistance: antimicrobial

Vancomycin (VCM) is a glycopeptide antibiotic agent that inhibits the synthesis of peptidolgycan in the production of bacterial cell walls. It is active in most Gram-positive bacteria and acts by binding to the D-Ala-D-Ala C-terminus of pentapeptide, thus blocking the addition of subunits to the peptidoglycan backbone. The resistance to VCM was first described among enterococci in the late 1980s in Europe. Subsequently, vancomycin-resistant enteococci (VRE) have been observed in many countries. The genes encoding resistance are carried on plasmids that can tranfer themselves from cell to cell and on tranponsons that can jump from plamids to the chromosome. Up to now, at least six resistance operon types are characterized, namely VanA, VanB, VanC, VanD, VanE and VanG. The VanA and VanB operons are detected on plasmids or in the chromosome, whereas the rest are found in the chromosome. In addition, Streptomyces, which is non-pathogenic, non-glycopeptide-producing actinomycete, also shows high-level resistance to VCM. In Streptomyces, novel genes (vanK and vanJ) are characterized with no counterparts found in the resistance clusters of pathogenic bacteria. The expression of vancomycin resistance pathway is induced by the VanS-VanR two component system, and D-Ala-D-Lac or D-Ala-D-Ser dipsipeptides are formed in place of D-Ala-D-Ala dipeptide. Thus, VCM cannot bind to pentadepsipeptide[D-Lac] or pentadepsipeptide[D-Ser]. The D-Ala-D-Lac variation shows high levels of resistance to VCM, especially in VanA type, wheras the D-Ala-D-Ser variation shows low levels of resistance. The modified pepidoglycan can interact with cross-linking enzymes (PBPs), thus cell wall is successfully formed.

## Genes
- BI380_17070: D-alanine--D-alanine ligase [K01921; EC 6.3.2.4]
- BI380_23445: alanine racemase [K01775; EC 5.1.1.1]
- BI380_17100: UDP-N-acetylmuramoylalanyl-D-glutamyl-2,6-diaminopimelate--D-alanyl-D-alanine ligase [K01929; EC 6.3.2.10]
- BI380_17095: phospho-N-acetylmuramoyl-pentapeptide-transferase [K01000; EC 2.7.8.13]
- BI380_17080: undecaprenyldiphospho-muramoylpentapeptide beta-N-acetylglucosaminyltransferase [K02563; EC 2.4.1.227]
